# Photosynthesis > photophosphorylation > ATP synthase complex > peripheral CF1 subcomplex > subunit delta

Organism: Lactuca sativa
Source: MapMan bin assignment (PLAZA 5.0)

Genes assigned to this bin (2):
- Lsat_1_v5_gn_6_101941
- Lsat_1_v5_gn_1_4801

Identifier: 1.1.9.2.4
Parent bin: Photosynthesis > photophosphorylation > ATP synthase complex > peripheral CF1 subcomplex
